L-valine biosynthesis in Aspergillus taichungensis

Class: Amino-acid biosynthesis. Proteins placed by automatic annotation (unreviewed entries).

Sub-pathway: L-valine from pyruvate
Step 1 of 4: acetolactate synthase (EC 2.2.1.6). Genes: BDW42DRAFT_172009 (A0A2J5HRE1), BDW42DRAFT_166566 (A0A2J5HYL6)
  2 pyruvate + H(+) = (2S)-2-acetolactate + CO2 [RHEA:25249]
Step 2 of 4: ketol-acid reductoisomerase (NADP(+)) (EC 1.1.1.86); ketol-acid reductoisomerase [NAD(P)(+)] (EC 1.1.1.383). Genes: BDW42DRAFT_162093 (A0A2J5I4J8)
  (2R)-2,3-dihydroxy-3-methylbutanoate + NADP(+) = (2S)-2-acetolactate + NADPH + H(+) [RHEA:22068]
  (2R,3R)-2,3-dihydroxy-3-methylpentanoate + NADP(+) = (S)-2-ethyl-2-hydroxy-3-oxobutanoate + NADPH + H(+) [RHEA:13493]
Step 3 of 4: dihydroxy-acid dehydratase (EC 4.2.1.9). Genes: BDW42DRAFT_166553 (A0A2J5HYI5), BDW42DRAFT_165063 (A0A2J5I0H5)
  (2R)-2,3-dihydroxy-3-methylbutanoate = 3-methyl-2-oxobutanoate + H2O [RHEA:24809]
  (2R,3R)-2,3-dihydroxy-3-methylpentanoate = (S)-3-methyl-2-oxopentanoate + H2O [RHEA:27694]
Step 3 of 4: dihydroxy-acid dehydratase (EC 4.2.1.9). Genes: BDW42DRAFT_40074 (A0A2J5I3H0)
  (2R,3R)-2,3-dihydroxy-3-methylpentanoate = (S)-3-methyl-2-oxopentanoate + H2O [RHEA:27694]
  (2R)-2,3-dihydroxy-3-methylbutanoate = 3-methyl-2-oxobutanoate + H2O [RHEA:24809]

Not placed at a step:
Other members. Genes: BDW42DRAFT_138020 (A0A2J5HP03)
